Organism: Brassica napus
Source: MapMan bin assignment (PLAZA 5.0)

Genes assigned to this bin (5):
A02p15870 A07p35690 C02p26330 C06p37000 C06p40530

MapMan bin: Cell cycle organisation > organelle division > plastid division > FtsZ ring placement > assembly factor (MinE)
Identifier: 13.6.1.2.3
Parent bin: Cell cycle organisation > organelle division > plastid division > FtsZ ring placement
